Organism: Ureibacillus thermosphaericus. Proteins placed by automatic annotation (unreviewed entries).

Member: acyl phosphate:glycerol-3-phosphate acyltransferase (EC 2.3.1.275). Genes: plsY (HNR36_001925, A0A840PUB7), plsY (HNR36_002823, A0A840PWZ2)
  an acyl phosphate + sn-glycerol 3-phosphate = a 1-acyl-sn-glycero-3-phosphate + phosphate [RHEA:34075]
Member: phosphate acyltransferase (EC 2.3.1.274). Genes: plsX (HNR36_002298, A0A840PTV2)
  a fatty acyl-[ACP] + phosphate = an acyl phosphate + holo-[ACP] [RHEA:42292]

Pathway: phospholipid metabolism (lipid metabolism) in Ureibacillus thermosphaericus.
